# Acylcarnitine Undec-8-enoylcarnitine (SMP0123955, PW125411)

Organism: Homo sapiens
Category: Metabolite Pathway / Metabolic

## Summary
Undec-8-enoylcarnitine is an acylcarnitine. The general role of acylcarnitines is to transport acyl-groups, organic acids and fatty acids, from the cytoplasm into the mitochondria so that they can be broken down to produce energy. As part of this process, undec-8-enoic acid is first transported into the cell via the long-chain fatty acid transport protein 1 (FATP1). Once inside the cell it undergoes a reaction to form an acyl-CoA derivative called undec-8-enoyl-CoA. This reaction is facilitated by the long-chain fatty-acid CoA ligase 1 protein, which adds a CoA moiety to appropriate acyl groups. Many acyl-CoA groups will then further react with other zwitterionic compounds such as carnitine (to form acylcarnitines) and amino acids (to form acyl amides). The carnitine needed to form acylcarnitines inside the cell is transported into the cell by the organic cation/carnitine transporter 2. In forming an acylcarnitine derivative, undec-8-enoyl-CoA reacts with L-carnitine to form undec-8-enoylcarnitine. This reaction is catalyzed by carnitine O-palmitoyltransferase. This enzyme resides in the mitochondrial outer membrane. While this reaction takes place, the undec-8-enoylcarnitine is moved into the mitochondrial intermembrane space. Following the reaction, the newly synthesized acylcarnitine is transported into the mitochondrial matrix by a mitochondrial carnitine/acylcarnitine carrier protein found in the mitochondrial inner membrane. Once in the matrix, undec-8-enoylcarnitine can react with the carnitine O-palmitoyltransferase 2 enzyme found in the mitochondrial inner membrane to once again form undec-8-enoyl-CoA and L-carnitine. Undec-8-enoyl-CoA then enters into the mitochondrial beta-oxidation pathway to form aceytl-CoA. Acetyl-CoA can go on to enter the TCA cycle, or it can react with L-carnitine to form L-acetylcarnitine in a reaction catalyzed by Carnitine O-acetyltransferase. This reaction can occur in both directions, and L-acetylcarnitine and CoA can react to form acetyl-CoA and L-carnitine in certain circumstances. Finally, acetyl-CoA in the cytosol can be catalyzed by acetyl-CoA carboxylase 1 to form malonyl-CoA, which inhibits the action of carnitine O-palmitoyltransferase 1, thereby preventing undec-8-enoylcarnitine from forming and thereby preventing it from being transported into the mitochondria.

## Proteins
Carnitine O-palmitoyltransferase 1, liver isoform (CPT1A, P50416); Long-chain fatty acid transport protein 1 (SLC27A1, Q6PCB7); Mitochondrial carnitine/acylcarnitine carrier protein (SLC25A20, O43772); Long-chain-fatty-acid--CoA ligase 1 (ACSL1, P33121); Acetyl-CoA carboxylase 1 (ACACA, Q13085); Malonyl-CoA decarboxylase, mitochondrial (MLYCD, O95822); Carnitine O-palmitoyltransferase 2, mitochondrial (CPT2, P23786); Carnitine O-acetyltransferase (CRAT, P43155); Transporter

## Genes in the diagram
SLC22A5

## Compounds and other labels in the diagram
Acetyl-CoA; Adenosine monophosphate; Adenosine triphosphate; Biotin; Carbon dioxide; Coenzyme A; Fatty Acids; L-Acetylcarnitine; L-Carnitine; Magnesium; Malonyl-CoA; Manganese; Pyrophosphate

## Reactions among these elements
1. Malonyl-CoA => Acetyl-CoA + Carbon dioxide; catalyst: Malonyl-CoA decarboxylase, mitochondrial (MLYCD)
2. Acetyl-CoA + L-Carnitine <=> L-Acetylcarnitine + Coenzyme A; catalyst: Carnitine O-acetyltransferase (CRAT)
3. L-Acetylcarnitine + L-Carnitine => Acetyl-CoA + Coenzyme A; catalyst: Carnitine O-acetyltransferase (CRAT)
4. Acetyl-CoA => Malonyl-CoA; catalyst: Acetyl-CoA carboxylase 1 (ACACA)

## References
PMID 1607358, PMID 8584017, PMID 14702039, PMID 12189492, PMID 7892212